AGORA2 Acidobacterium capsulatum ATCC 51196: genome-scale metabolic model of Acidobacterium capsulatum ATCC 51196 (version 2.01)
AGORA2 reconstructs the metabolism of human-associated microbes: drafts from KBase/ModelSEED refined with the DEMETER pipeline (Heinken et al. 2023, PMID 36658342).

The model has 1147 reactions, 1063 metabolites and 617 genes. Metabolites by compartment: cytosol 891, extracellular space 86, periplasm 86.

Subsystems (reactions, genes):
- Transport, periplasmatic: 177, 0
- Fatty acid synthesis: 119, 21
- Glycerophospholipid metabolism: 116, 18
- Exchange/demand reaction: 93, 109
- Nucleotide interconversion: 49, 34
- Valine, leucine, and isoleucine metabolism: 34, 22
- Lipopolysaccharide biosynthesis: 30, 15
- Pentose phosphate pathway: 23, 22
- Glycolysis/gluconeogenesis: 22, 21
- Cell wall biosynthesis: 21, 19
- Arginine and proline metabolism: 20, 19
- Citric acid cycle: 18, 14
- Folate metabolism: 18, 10
- Peptide metabolism: 18, 6
- Glycine, serine, alanine, and threonine metabolism: 17, 22
- Terpenoid backbone biosynthesis: 17, 10
- Methionine and cysteine metabolism: 16, 13
- NAD metabolism: 16, 10
- Starch and sucrose metabolism: 15, 14
- Pentose and glucuronate interconversions: 14, 8
- Phenylalanine metabolism: 14, 14
- Ubiquinone and other terpenoid-quinone biosynthesis: 13, 0
- Pyrimidine synthesis: 13, 13
- Reactions with no subsystem: 12, 8
- Pyruvate metabolism: 11, 18
- Vitamin B12 metabolism: 11, 3
- Purine synthesis: 11, 12
- Histidine metabolism: 11, 10
- Purine catabolism: 10, 8
- Tryptophan metabolism: 10, 10
- CoA synthesis: 10, 7
- Aminosugar metabolism: 10, 17
- Vitamin B2 metabolism: 10, 7
- Heme synthesis: 10, 10
- Fructose and mannose metabolism: 10, 12
- Thiamine metabolism: 9, 11
- Fatty acid oxidation: 8, 7
- Glutamate metabolism: 8, 7
- Alanine and aspartate metabolism: 7, 13
- Galactose metabolism: 7, 19
- Propanoate metabolism: 6, 12
- Urea cycle: 6, 6
- Butanoate metabolism: 5, 7
- Pyrimidine catabolism: 5, 4
- Lysine metabolism: 5, 4
- Inositol phosphate metabolism: 5, 4
- Unassigned: 5, 4
- Tyrosine metabolism: 4, 9
- Nucleotide salvage pathway: 4, 3
- Plant polysaccharide degradation: 4, 2
- Drug metabolism: 4, 1
- Cholesterol metabolism: 4, 4
- Vitamin B6 metabolism: 3, 6
- Beta-alanine metabolism: 3, 1
- Glyoxylate and dicarboxylate metabolism: 3, 4
- Tetrahydrobiopterin metabolism: 3, 4
- Sulfur metabolism: 3, 6
- ROS detoxification: 3, 4
- Glutathione metabolism: 2, 6
- Nucleotide sugar metabolism: 2, 3
- tRNA Charging: 2, 3
- Others: 2, 2
- Carbon fixation pathways in prokaryotes: 1, 2
- Biotin metabolism: 1, 4
- Heparan sulfate degradation: 1, 3
- Miscellaneous: 1, 1
- Transport, extracellular: 1, 1
- Oxidative phosphorylation: 1, 1